Organism: Pusillimonas minor. Proteins placed by automatic annotation (unreviewed entries).

Sub-pathway: glutaryl-CoA from L-lysine
Step 6 of 6: dihydrolipoyllysine-residue succinyltransferase (EC 2.3.1.61). Genes: odhB (GTU67_11355, A0A842HTE9)
  N(6)-[(R)-dihydrolipoyl]-L-lysyl-[protein] + succinyl-CoA = N(6)-[(R)-S(8)-succinyldihydrolipoyl]-L-lysyl-[protein] + CoA [RHEA:15213]

Pathway: L-lysine degradation via saccharopine pathway (amino-acid degradation) in Pusillimonas minor.
